A KEGG organism pathway
Organism: Mycolicibacterium gilvum PYR-GCK (Prokaryotes > Bacteria > Actinomycetota > Mycolicibacterium)
Projected from a reference pathway through KEGG orthologs, so not all of it need apply to this organism.

[Genes]
* Mflv_1861: ATP-dependent DNA helicase PcrA [K03657; EC 5.6.2.4]
* Mflv_4660: ATP-dependent DNA helicase, Rep family [K03657; EC 5.6.2.4]
* Mflv_4665: UvrD/REP helicase [K03657; EC 5.6.2.4]
* Mflv_2077: Exodeoxyribonuclease VII large subunit [K03601; EC 3.1.11.6]
* Mflv_2076: Exodeoxyribonuclease VII small subunit [K03602; EC 3.1.11.6]
* Mflv_0875: single-strand binding protein [K03111]
* Mflv_2567: single-strand binding protein [K03111]
* Mflv_3636: DNA polymerase III, alpha subunit [K02337; EC 2.7.7.7]
* Mflv_0826: DNA polymerase III, beta subunit [K02338; EC 2.7.7.7]
* Mflv_1281: DNA polymerase III, tau subunit [K02343; EC 2.7.7.7]
* Mflv_2664: DNA polymerase III, delta [K02340; EC 2.7.7.7]
* Mflv_1396: DNA polymerase III, delta prime subunit [K02341; EC 2.7.7.7]
* Mflv_1292: DNA polymerase III, epsilon subunit [K02342; EC 2.7.7.7]
* Mflv_2958: DNA polymerase III, epsilon subunit [K02342; EC 2.7.7.7]
* Mflv_4248: DNA ligase, NAD-dependent [K01972; EC 6.5.1.2]
* Mflv_5555: D12 class N6 adenine-specific DNA methyltransferase [K06223; EC 2.1.1.72]

The pathway described above: Mismatch repair - Mycolicibacterium gilvum PYR-GCK
KEGG pathway mgi03430
Class: Genetic Information Processing > Replication and repair
